Pathway: Flagellar assembly - Listeria seeligeri
KEGG pathway lsg02040
Organism: Listeria seeligeri (Prokaryotes > Bacteria > Bacilli > Listeria)
Genes are placed on KEGG's reference pathway by orthology. The organism may not use every step.
Class: Cellular Processes > Cell motility

Genes:
lse_0623: flagellar hook-basal body complex protein FliE, putative [K02408]
fliF (lse_0624): flagellar M-ring protein [K02409]
fliG (lse_0625): flagellar motor switch protein FliG [K02410]
lse_0626: flagellar assembly protein FliH, putative [K02411]
fliI (lse_0627): flagellum-specific ATP synthase FliI [K02412; EC 7.4.2.8]
fliM (lse_0610): flagellar motor switch protein FliM [K02416]
lse_0604: flagellar motor switch domain protein [K02417]
fliN (lse_0609): flagellar motor switch protein fliN, putative [K02417]
lse_0611: flagellar motor switch domain protein [K02417]
fliP (lse_0587): flagellar biosynthesis protein FliP [K02419]
fliQ (lse_0588): flagellar biosynthetic protein FliQ [K02420]
fliR (lse_0589): flagellar biosynthetic protein FliR [K02421]
flhA (lse_0591): flagellar biosynthesis protein FlhA [K02400]
flhB (lse_0590): flagellar biosynthetic protein FlhB [K02401]
flgB (lse_0621): flagellar basal-body rod protein FlgB [K02387]
flgC (lse_0622): flagellar basal-body rod protein FlgC [K02388]
flgD (lse_0607): flagellar hook assembly protein FlgD [K02389]
flgE (lse_0608): flagellar hook protein FlgE, putative [K02390]
lse_0593: flagellar basal-body rod protein, putative [K02392]
lse_0616: flagellar hook-associated protein 1-related protein [K02396]
flgL (lse_0617): flagellar hook-associated protein FlgL, putative [K02397]
flaA (lse_0601): flagellin [K02406]
fliD (lse_0618): flagellar hook-associated protein 2 [K02407]
fliS (lse_0619): flagellar protein FliS [K02422]
motA (lse_0596): chemotaxis protein MotA [K02556]
motB (lse_0597): chemotaxis protein MotB [K02557]
rpoD (lse_1371): RNA polymerase sigma factor RpoD [K03086]
sigL (lse_2360): RNA polymerase sigma-54 factor [K03092]
